Organism: Allosphingorhabdus lutea. Proteins placed by automatic annotation (unreviewed entries).

Sub-pathway: heme O from protoheme
Step 1 of 1: heme o synthase (EC 2.5.1.141). Genes: ctaB (LPB140_03845, A0A1L3JEH7)
  heme b + (2E,6E)-farnesyl diphosphate + H2O = Fe(II)-heme o + diphosphate [RHEA:28070]

Pathway: heme O biosynthesis (porphyrin-containing compound metabolism) in Allosphingorhabdus lutea.
